A KEGG organism pathway
Organism: Terrisporobacter hibernicus (Prokaryotes > Bacteria > Clostridia > Terrisporobacter)
Genes are placed on KEGG's reference pathway by orthology. The organism may not use every step.
Only part of this genome's gene assignments is listed here.

Reaction sequence 1
Step 1: Pyruvate => (S)-2-Acetolactate. (S)-2-Acetolactate + CO2 <=> 2 Pyruvate (R00226, EC 2.2.1.6). Catalysed by acetolactate synthase I/II/III large subunit: ilvB (JW646_04060).
Step 2: (S)-2-Acetolactate <=> 3-Hydroxy-3-methyl-2-oxobutanoic acid (R05071, EC 1.1.1.86). Catalysed by ketol-acid reductoisomerase: ilvC (JW646_04065).
Step 3: 3-Hydroxy-3-methyl-2-oxobutanoic acid <=> (R)-2,3-Dihydroxy-3-methylbutanoate. (R)-2,3-Dihydroxy-3-methylbutanoate + NADP+ <=> 3-Hydroxy-3-methyl-2-oxobutanoic acid + NADPH + H+ (R04440, EC 1.1.1.86). Catalysed by ketol-acid reductoisomerase: ilvC.
  Alternative to steps 2-3: (S)-2-Acetolactate => (R)-2,3-Dihydroxy-3-methylbutanoate. (R)-2,3-Dihydroxy-3-methylbutanoate + NADP+ <=> (S)-2-Acetolactate + NADPH + H+ (R04439, EC 1.1.1.86). Catalysed by ketol-acid reductoisomerase: ilvC.
Step 4: (R)-2,3-Dihydroxy-3-methylbutanoate => 3-Methyl-2-oxobutanoic acid. (R)-2,3-Dihydroxy-3-methylbutanoate <=> 3-Methyl-2-oxobutanoic acid + H2O (R04441, EC 4.2.1.9). Catalysed by dihydroxy-acid dehydratase: JW646_17915, ilvD (JW646_19680).
Step 5: 3-Methyl-2-oxobutanoic acid => L-Valine. L-Valine + 2-Oxoglutarate <=> 3-Methyl-2-oxobutanoic acid + L-Glutamate (R01214, EC 2.6.1.42). Catalysed by branched-chain amino acid aminotransferase: JW646_12720.
Step 6: New starting compound: 2-Oxobutanoate => (S)-2-Aceto-2-hydroxybutanoate. Pyruvate + 2-Oxobutanoate <=> (S)-2-Aceto-2-hydroxybutanoate + CO2 (R08648, EC 2.2.1.6). Catalysed by acetolactate synthase I/II/III large subunit: ilvB.
Step 7: (S)-2-Aceto-2-hydroxybutanoate <=> (R)-3-Hydroxy-3-methyl-2-oxopentanoate (R05069, EC 1.1.1.86). Catalysed by ketol-acid reductoisomerase: ilvC.
Step 8: (R)-3-Hydroxy-3-methyl-2-oxopentanoate <=> (R)-2,3-Dihydroxy-3-methylpentanoate. (R)-2,3-Dihydroxy-3-methylpentanoate + NADP+ <=> (R)-3-Hydroxy-3-methyl-2-oxopentanoate + NADPH + H+ (R05068, EC 1.1.1.86). Catalysed by ketol-acid reductoisomerase: ilvC.
Step 9: (R)-2,3-Dihydroxy-3-methylpentanoate => (S)-3-Methyl-2-oxopentanoic acid. (R)-2,3-Dihydroxy-3-methylpentanoate <=> (S)-3-Methyl-2-oxopentanoic acid + H2O (R05070, EC 4.2.1.9). Catalysed by dihydroxy-acid dehydratase: JW646_17915, ilvD.
Step 10: (S)-3-Methyl-2-oxopentanoic acid => L-Isoleucine. L-Isoleucine + 2-Oxoglutarate <=> (S)-3-Methyl-2-oxopentanoic acid + L-Glutamate (R02199, EC 2.6.1.42). Catalysed by branched-chain amino acid aminotransferase: JW646_12720.

Further reactions
  L-Threonine => 2-Oxobutanoate. L-Threonine <=> 2-Oxobutanoate + Ammonia (R00996, EC 4.3.1.19). Catalysed by threonine dehydratase: ilvA (JW646_11425), ilvA (JW646_19000).
  L-Leucine <=> 4-Methyl-2-oxopentanoate. L-Leucine + 2-Oxoglutarate <=> 4-Methyl-2-oxopentanoate + L-Glutamate (R01090, EC 2.6.1.42). Catalysed by branched-chain amino acid aminotransferase: JW646_12720.

Name of this pathway: Valine, leucine and isoleucine biosynthesis - Terrisporobacter hibernicus
KEGG pathway tem00290
Class: Metabolism > Amino acid metabolism
